# Glycerolipid metabolism - Athalia rosae (coleseed sawfly)
KEGG pathway aroa00561
Organism: Athalia rosae (coleseed sawfly) (Eukaryotes > Animals > Insects > Hymenoptera)
Projected from a reference pathway through KEGG orthologs, so not all of it need apply to this organism.
Class: Metabolism > Lipid metabolism

Triacylglycerol biosynthesis (module M00089, complete in this genome):
1. sn-Glycerol 3-phosphate => 1-Acyl-sn-glycerol 3-phosphate. sn-Glycerol 3-phosphate + Acyl-CoA <=> 1-Acyl-sn-glycerol 3-phosphate + CoA (R00851, EC 2.3.1.15). Catalysed by glycerol-3-phosphate O-acyltransferase 1/2: mino (105688316); glycerol-3-phosphate O-acyltransferase 3/4: Gpat4 (105688462).
2. 1-Acyl-sn-glycerol 3-phosphate => Phosphatidate. Phosphatidate + CoA <=> 1-Acyl-sn-glycerol 3-phosphate + Acyl-CoA (R02241, EC 2.3.1.51). Catalysed by lysophosphatidate acyltransferase: Agpat1 (105694032), 105694049; lysocardiolipin and lysophospholipid acyltransferase: 105691605; lysophospholipid acyltransferase 1/2: oys (105683455); lysophosphatidic acid acyltransferase / lysophosphatidylinositol acyltransferase: 105693876.
3. Phosphatidate => 1,2-Diacyl-sn-glycerol. Phosphatidate + H2O <=> 1,2-Diacyl-sn-glycerol + Orthophosphate (R02239, EC 3.1.3.4). Catalysed by phospholipid phosphatase: 105686556, 105692634; phosphatidate phosphatase LPIN: Lpin (105686376); diacylglycerol diphosphate phosphatase / phosphatidate phosphatase: 105690779.
4. 1,2-Diacyl-sn-glycerol => Triacylglycerol. Triacylglycerol + CoA <=> 1,2-Diacyl-sn-glycerol + Acyl-CoA (R02251, EC 2.3.1.20). Catalysed by diacylglycerol O-acyltransferase 1: mdy (105692225).

Acylglycerol degradation (module M00098, complete in this genome):
1. Triacylglycerol => 1,2-Diacyl-sn-glycerol. Triacylglycerol + H2O <=> 1,2-Diacyl-sn-glycerol + Fatty acid (R02250, EC 3.1.1.3). Catalysed by pancreatic triacylglycerol lipase: 105686989, 105687088; pancreatic lipase-related protein 1: 105686067.
2. 1,2-Diacyl-sn-glycerol => 1-Acylglycerol. 1,2-Diacyl-sn-glycerol + H2O <=> 1-Acylglycerol + Fatty acid (R02687, EC 3.1.1.3). Catalysed by pancreatic triacylglycerol lipase: 105686989, 105687088; pancreatic lipase-related protein 1: 105686067.
3. 1-Acylglycerol => Glycerol. 1-Acylglycerol + H2O <=> Glycerol + Fatty acid (R01351, EC 3.1.1.23). Catalysed by abhydrolase domain-containing protein 16A: 105686724.

Further reactions:
Glycerol => sn-Glycerol 3-phosphate. ATP + Glycerol <=> ADP + sn-Glycerol 3-phosphate (R00847, EC 2.7.1.30). Catalysed by glycerol kinase: 105689519, Gk2 (105684714), Gk1 (105690253), 105691792.
1-Acylglycerol => 1-Acyl-sn-glycerol 3-phosphate. ATP + 1-Acylglycerol <=> ADP + 1-Acyl-sn-glycerol 3-phosphate (R02757, EC 2.7.1.94). Catalysed by acylglycerol kinase: Mulk (105691530).
1-Acylglycerol => 1,2-Diacyl-sn-glycerol. Acyl-CoA + 1-Acylglycerol <=> CoA + 1,2-Diacyl-sn-glycerol (R03755, EC 2.3.1.22). Catalysed by 2-acylglycerol O-acyltransferase 1: 105690417.
1,2-Diacyl-sn-glycerol => Phosphatidate. ATP + 1,2-Diacyl-sn-glycerol <=> ADP + Phosphatidate (R02240, EC 2.7.1.107). Catalysed by diacylglycerol kinase (ATP): Dgk (105689676), Dgkepsilon (105686361), 105686694, 105688628, rdgA (105692922).
1-Acylglycerol => 1,2-Diacyl-sn-glycerol. 2,3-Dehydroacyl-CoA + 1-Acylglycerol <=> CoA + 1,2-Diacyl-sn-glycerol (R03756, EC 2.3.1.22). Catalysed by 2-acylglycerol O-acyltransferase 1: 105690417.
Glycerol <=> D-Glyceraldehyde. Glycerol + NAD+ <=> D-Glyceraldehyde + NADH + H+ (R01036, EC 1.1.1.21). Catalysed by aldehyde reductase: 105686081, 105686105, 105686116, 105688981.
D-Glyceraldehyde <=> D-Glycerate. D-Glyceraldehyde + NAD+ + H2O <=> D-Glycerate + NADH + H+ (R01752, EC 1.2.1.3). Catalysed by aldehyde dehydrogenase (NAD+): Aldh (105687801), 105690384; aldehyde dehydrogenase family 7 member A1: Aldh7A1 (105686414).
D-Glycerate => 2-Phospho-D-glycerate. D-Glycerate + ATP <=> 2-Phospho-D-glycerate + ADP (R08572, EC 2.7.1.165). Catalysed by glycerate 2-kinase: 105685083, 105687004.
Glycerol <=> D-Glyceraldehyde. Glycerol + NADP+ <=> D-Glyceraldehyde + NADPH + H+ (R01041, EC 1.1.1.2, 1.1.1.21). Catalysed by alcohol dehydrogenase (NADP+): 105693440; aldehyde reductase: 105686081, 105686105, 105686116, 105688981.

Modules complete in this genome:
Acylglycerol degradation (M00098)
Triacylglycerol biosynthesis (M00089)
